Nicotinate and nicotinamide metabolism - Vibrio cyclitrophicus
KEGG pathway vcc00760
Organism: Vibrio cyclitrophicus (Prokaryotes > Bacteria > other Gammaproteobacteria > Vibrio)
Derived from the reference map by orthology, which does not show that the pathway is active here.
Class: Metabolism > Metabolism of cofactors and vitamins

NAD biosynthesis, aspartate => quinolinate => NAD (module M00115, complete in this genome)
1) L-Aspartate => Iminoaspartate. L-Aspartate + Oxygen <=> Iminoaspartate + Hydrogen peroxide (R00481, EC 1.4.3.16). Catalysed by L-aspartate oxidase: nadB (FAZ90_02330).
2) Iminoaspartate => Quinolinate. Quinolinate + 2 H2O + Orthophosphate <=> Iminoaspartate + Glycerone phosphate (R04292, EC 2.5.1.72). Catalysed by quinolinate synthase: nadA (FAZ90_05595).
3) Quinolinate => Nicotinate D-ribonucleotide. Nicotinate D-ribonucleotide + Diphosphate + CO2 <=> Quinolinate + 5-Phospho-alpha-D-ribose 1-diphosphate (R03348, EC 2.4.2.19). Catalysed by nicotinate-nucleotide pyrophosphorylase (carboxylating): nadC (FAZ90_02790).
4) Nicotinate D-ribonucleotide <=> Deamino-NAD+. ATP + Nicotinate D-ribonucleotide <=> Diphosphate + Deamino-NAD+ (R03005, EC 2.7.7.18). Catalysed by nicotinate-nucleotide adenylyltransferase: FAZ90_19715.
5) Deamino-NAD+ => NAD+. ATP + Deamino-NAD+ + Ammonia <=> AMP + Diphosphate + NAD+ (R00189, EC 6.3.1.5). Catalysed by NAD+ synthase: nadE (FAZ90_19710).

Further reactions
Succinate semialdehyde => Succinate. Succinate semialdehyde + NAD+ + H2O <=> Succinate + NADH + H+ (R00713, EC 1.2.1.16). Catalysed by succinate-semialdehyde dehydrogenase / glutarate-semialdehyde dehydrogenase: FAZ90_19605.
Succinate semialdehyde => Succinate. Succinate semialdehyde + NADP+ + H2O <=> Succinate + NADPH + H+ (R00714, EC 1.2.1.16, 1.2.1.79). Catalysed by succinate-semialdehyde dehydrogenase / glutarate-semialdehyde dehydrogenase: FAZ90_19605.
Nicotinate D-ribonucleotide => Nicotinate D-ribonucleoside. Nicotinate D-ribonucleotide + H2O <=> Nicotinate D-ribonucleoside + Orthophosphate (R03346, EC 3.1.3.5). Catalysed by 5'-nucleotidase: FAZ90_22295; 5'/3'-nucleotidase: surE (FAZ90_02445); 5'-nucleotidase / UDP-sugar diphosphatase: FAZ90_11215, FAZ90_11660.
Nicotinate D-ribonucleoside <=> Nicotinate. Nicotinate D-ribonucleoside + Orthophosphate <=> Nicotinate + alpha-D-Ribose 1-phosphate + H+ (R02295, EC 2.4.2.1). Catalysed by purine-nucleoside phosphorylase: deoD (FAZ90_03220), deoD (FAZ90_19225).
Deamino-NAD+ => Nicotinate D-ribonucleotide. Deamino-NAD+ + H2O <=> AMP + Nicotinate D-ribonucleotide (R03004, EC 3.6.1.22, 3.6.1.9). Catalysed by NAD+ diphosphatase: nudC (FAZ90_00840); nucleoside triphosphate diphosphatase: mazG (FAZ90_02410).
NAD+ => Nicotinamide D-ribonucleotide. NAD+ + H2O <=> AMP + Nicotinamide D-ribonucleotide (R00103, EC 3.6.1.22, 3.6.1.9). Catalysed by NAD+ diphosphatase: nudC; nucleoside triphosphate diphosphatase: mazG.
Nicotinamide D-ribonucleotide <=> NAD+. ATP + Nicotinamide D-ribonucleotide <=> Diphosphate + NAD+ (R00137, EC 2.7.7.18). Catalysed by nicotinate-nucleotide adenylyltransferase: FAZ90_19715.
NAD+ => NADP+. ATP + NAD+ <=> ADP + NADP+ (R00104, EC 2.7.1.23). Catalysed by NAD+ kinase: nadK (FAZ90_11750).
NAD+ <=> NADP+. NADPH + NAD+ <=> NADP+ + NADH (R00112, EC 1.6.1.1). Catalysed by NAD(P) transhydrogenase: FAZ90_00620.
NAD+ => Nicotinamide. NAD+ + Histone N6-acetyl-L-lysine + H2O <=> Nicotinamide + Histone-L-lysine + O-Acetyl-ADP-ribose + H+ (R10633, EC 2.3.1.286). Catalysed by NAD-dependent protein deacetylase/lipoamidase: cobB (FAZ90_07440).
NAD+ => Nicotinamide. NAD+ + Protein N6-acetyl-L-lysine + H2O <=> Nicotinamide + Protein lysine + O-Acetyl-ADP-ribose + H+ (R10634, EC 2.3.1.286). Catalysed by NAD-dependent protein deacetylase/lipoamidase: cobB.
NAD+ <=> NADP+. NADPH + NAD+ + H+ <=> NADP+ + NADH + H+ (R13176, EC 7.1.1.1). Catalysed by proton-translocating NAD(P)+ transhydrogenase subunit alpha: pntA (FAZ90_21990); proton-translocating NAD(P)+ transhydrogenase subunit beta: pntB (FAZ90_21995).
Nicotinamide D-ribonucleotide => Nicotinate D-ribonucleotide. Nicotinamide D-ribonucleotide + H2O <=> Nicotinate D-ribonucleotide + Ammonia (R02322, EC 3.5.1.42). Catalysed by nicotinamide-nucleotide amidase: pncC (FAZ90_02600).
Nicotinamide D-ribonucleotide => Nicotinamide-beta-riboside. Nicotinamide D-ribonucleotide + H2O <=> Nicotinamide-beta-riboside + Orthophosphate (R02323, EC 3.1.3.5). Catalysed by 5'-nucleotidase: FAZ90_22295; 5'/3'-nucleotidase: surE; 5'-nucleotidase / UDP-sugar diphosphatase: FAZ90_11215, FAZ90_11660.
Nicotinamide-beta-riboside <=> Nicotinamide. Nicotinamide-beta-riboside + Orthophosphate <=> Nicotinamide + alpha-D-Ribose 1-phosphate (R02294, EC 2.4.2.1). Catalysed by purine-nucleoside phosphorylase: deoD.

Modules complete in this genome
NAD biosynthesis, aspartate => quinolinate => NAD (M00115)
